Regulon: Carubv10015887m.g targets
Species: Capsella rubella
Database: PlantRegMap
Method: promoter scan with the factor's binding motif, no further support

Genes with the motif in their promoter (177):
Carubv10014313m.g, Carubv10007509m.g, Carubv10018336m.g, Carubv10007653m.g, Carubv10024938m.g, Carubv10007247m.g, Carubv10019980m.g, Carubv10023516m.g, Carubv10010242m.g, Carubv10025481m.g, Carubv10005831m.g, Carubv10021665m.g, Carubv10003752m.g, Carubv10026425m.g, Carubv10022499m.g, Carubv10024101m.g, Carubv10005025m.g, Carubv10010295m.g, Carubv10025795m.g, Carubv10006634m.g, Carubv10027839m.g, Carubv10000081m.g, Carubv10000788m.g, Carubv10016601m.g, Carubv10015170m.g,
Carubv10027033m.g, Carubv10017530m.g, Carubv10021117m.g, Carubv10014331m.g, Carubv10006418m.g, Carubv10024889m.g, Carubv10017547m.g, Carubv10006559m.g, Carubv10028617m.g, Carubv10003679m.g, Carubv10010659m.g, Carubv10012195m.g, Carubv10025946m.g, Carubv10025521m.g, Carubv10020889m.g, Carubv10020443m.g, Carubv10017518m.g, Carubv10021635m.g, Carubv10022330m.g, Carubv10007838m.g, Carubv10003309m.g, Carubv10017253m.g, Carubv10001302m.g, Carubv10006393m.g, Carubv10011682m.g,
Carubv10014509m.g, Carubv10003221m.g, Carubv10000592m.g, Carubv10014055m.g, Carubv10007948m.g, Carubv10008532m.g, Carubv10024142m.g, Carubv10011565m.g, Carubv10000051m.g, Carubv10016267m.g, Carubv10026246m.g, Carubv10026802m.g, Carubv10000661m.g, Carubv10020266m.g, Carubv10008362m.g, Carubv10023263m.g, Carubv10002135m.g, Carubv10027918m.g, Carubv10024012m.g, Carubv10021499m.g, Carubv10016572m.g, Carubv10012400m.g, Carubv10017007m.g, Carubv10001786m.g, Carubv10023928m.g,
Carubv10023819m.g, Carubv10010722m.g, Carubv10023074m.g, Carubv10020565m.g, Carubv10015130m.g, Carubv10013124m.g, Carubv10028367m.g, Carubv10017058m.g, Carubv10003827m.g, Carubv10003789m.g, Carubv10022593m.g, Carubv10016127m.g, Carubv10003293m.g, Carubv10012237m.g, Carubv10004862m.g, Carubv10004257m.g, Carubv10026940m.g, Carubv10016985m.g, Carubv10009750m.g, Carubv10023207m.g, Carubv10027384m.g, Carubv10001023m.g, Carubv10016677m.g, Carubv10023102m.g, Carubv10001583m.g,
Carubv10015404m.g, Carubv10018816m.g, Carubv10011561m.g, Carubv10009210m.g, Carubv10006815m.g, Carubv10022036m.g, Carubv10021085m.g, Carubv10026693m.g, Carubv10010394m.g, Carubv10025752m.g, Carubv10019620m.g, Carubv10016071m.g, Carubv10020858m.g, Carubv10008614m.g, Carubv10006250m.g, Carubv10024414m.g, Carubv10012851m.g, Carubv10027637m.g, Carubv10000815m.g, Carubv10003050m.g, Carubv10007504m.g, Carubv10013922m.g, Carubv10024028m.g, Carubv10028360m.g, Carubv10021232m.g,
Carubv10007469m.g, Carubv10024113m.g, Carubv10015809m.g, Carubv10010572m.g, Carubv10001946m.g, Carubv10020877m.g, Carubv10014391m.g, Carubv10008852m.g, Carubv10022575m.g, Carubv10024136m.g, Carubv10002076m.g, Carubv10013970m.g, Carubv10013518m.g, Carubv10003181m.g, Carubv10008944m.g, Carubv10027781m.g, Carubv10022545m.g, Carubv10021602m.g, Carubv10015365m.g, Carubv10028625m.g, Carubv10007311m.g, Carubv10011642m.g, Carubv10015999m.g, Carubv10006182m.g, Carubv10003232m.g,
Carubv10028112m.g, Carubv10003298m.g, Carubv10016707m.g, Carubv10019791m.g, Carubv10019235m.g, Carubv10014544m.g, Carubv10018107m.g, Carubv10019516m.g, Carubv10003060m.g, Carubv10012155m.g, Carubv10020180m.g, Carubv10016325m.g, Carubv10026320m.g, Carubv10022175m.g, Carubv10026741m.g, Carubv10013500m.g, Carubv10015450m.g, Carubv10001255m.g, Carubv10028353m.g, Carubv10001667m.g, Carubv10022779m.g, Carubv10008776m.g, Carubv10002365m.g, Carubv10022055m.g, Carubv10005912m.g,
Carubv10012015m.g, Carubv10004218m.g
